A KEGG organism pathway
Organism: Streptococcus intermedius JTH08 (Prokaryotes > Bacteria > Bacilli > Streptococcus)
Genes are placed on KEGG's reference pathway by orthology. The organism may not use every step.

[Genes]
rgpG (SCIM_0341): N-acetylglycosaminyl transferase [K02851; EC 2.7.8.33, 2.7.8.35]

The pathway described above: O-Antigen repeat unit biosynthesis - Streptococcus intermedius JTH08
KEGG pathway sie00542
Class: Metabolism > Glycan biosynthesis and metabolism
